Sphingolipid metabolism - Renibacterium salmoninarum
KEGG pathway rsa00600
Organism: Renibacterium salmoninarum (Prokaryotes > Bacteria > Actinomycetota > Renibacterium)
Projected from a reference pathway through KEGG orthologs, so not all of it need apply to this organism.
Class: Metabolism > Lipid metabolism

[Reactions]
* Digalactosylceramide => Galactosylceramide. Digalactosylceramide + H2O <=> Galactosylceramide + D-Galactose (R04019, EC 3.2.1.22). Catalysed by alpha-galactosidase: RSal33209_0148.
* Lactosylceramide => Glucosylceramide. Lactosylceramide + H2O <=> Glucosylceramide + D-Galactose (R03355, EC 3.2.1.23). Catalysed by beta-galactosidase: RSal33209_0037, RSal33209_0038.
* Gangliotriaosylceramide-II3 sulfate => Lactosylceramide sulfate. Gangliotriaosylceramide-II3 sulfate + H2O <=> Lactosylceramide sulfate + N-Acetyl-D-galactosamine (R12963, EC 3.2.1.52). Catalysed by hexosaminidase: RSal33209_3403.
* Globoside => alpha-D-Galactosyl-(1->4)-beta-D-galactosyl-(1->4)-beta-D-glucosyl-(1<->1)-ceramide. alpha-D-Galactosyl-(1->4)-beta-D-galactosyl-(1->4)-beta-D-glucosyl-(1<->1)-ceramide + N-Acetyl-D-galactosamine <=> Globoside + H2O (R04184, EC 3.2.1.52). Catalysed by hexosaminidase: RSal33209_3403.
* alpha-D-Galactosyl-(1->4)-beta-D-galactosyl-(1->4)-beta-D-glucosyl-(1<->1)-ceramide => Lactosylceramide. alpha-D-Galactosyl-(1->4)-beta-D-galactosyl-(1->4)-beta-D-glucosyl-(1<->1)-ceramide + H2O <=> D-Galactose + Lactosylceramide (R03618, EC 3.2.1.22). Catalysed by alpha-galactosidase: RSal33209_0148.
* N-Acetyl-D-galactosaminyl-(N-acetylneuraminyl)-D-galactosyl-D-glucosylceramide => GM3. N-Acetyl-D-galactosaminyl-(N-acetylneuraminyl)-D-galactosyl-D-glucosylceramide + H2O <=> GM3 + N-Acetyl-D-galactosamine (R04586, EC 3.2.1.52). Catalysed by hexosaminidase: RSal33209_3403.
* GA2 => Lactosylceramide. GA2 + H2O <=> Lactosylceramide + N-Acetyl-D-galactosamine (R03492, EC 3.2.1.52). Catalysed by hexosaminidase: RSal33209_3403.
